# Arginine biosynthesis - Ktedonobacteria bacterium brp13
KEGG pathway kbb00220
Organism: Ktedonobacteria bacterium brp13 (Prokaryotes > Bacteria > Chloroflexota > unclassified Ktedonobacteria)
Derived from the reference map by orthology, which does not show that the pathway is active here.
Class: Metabolism > Amino acid metabolism

[Ornithine biosynthesis, glutamate => ornithine (module M00028, complete in this genome)]
Step 1: L-Glutamate => N-Acetyl-L-glutamate. Acetyl-CoA + L-Glutamate <=> CoA + N-Acetyl-L-glutamate (R00259, EC 2.3.1.1). Catalysed by glutamate N-acetyltransferase / amino-acid N-acetyltransferase: argJ2_1 (ccbrp13_05600), argJ2_2 (ccbrp13_55670).
Step 2: N-Acetyl-L-glutamate => N-Acetyl-L-glutamate 5-phosphate. ATP + N-Acetyl-L-glutamate <=> ADP + N-Acetyl-L-glutamate 5-phosphate (R02649, EC 2.7.2.8). Catalysed by acetylglutamate kinase: argB_1 (ccbrp13_05610), argB_2 (ccbrp13_68280).
Step 3: N-Acetyl-L-glutamate 5-phosphate => N-Acetyl-L-glutamate 5-semialdehyde. N-Acetyl-L-glutamate 5-semialdehyde + Orthophosphate + NADP+ <=> N-Acetyl-L-glutamate 5-phosphate + NADPH + H+ (R03443, EC 1.2.1.38). Catalysed by N-acetyl-gamma-glutamyl-phosphate reductase: argC_2 (ccbrp13_68270), argC_3 (ccbrp13_71430).
Step 4: N-Acetyl-L-glutamate 5-semialdehyde => N-Acetylornithine. N-Acetylornithine + 2-Oxoglutarate <=> N-Acetyl-L-glutamate 5-semialdehyde + L-Glutamate (R02283, EC 2.6.1.11). Catalysed by acetylornithine/N-succinyldiaminopimelate aminotransferase: argD (ccbrp13_27120).
Step 5: N-Acetylornithine => L-Ornithine. N-Acetylornithine + H2O <=> Acetate + L-Ornithine (R00669, EC 3.5.1.16). Catalysed by acetylornithine deacetylase: ccbrp13_02870, ccbrp13_09420. Alternatively: N-Acetylornithine + L-Glutamate <=> L-Ornithine + N-Acetyl-L-glutamate (R02282, EC 2.3.1.35). Catalysed by glutamate N-acetyltransferase / amino-acid N-acetyltransferase: argJ2_1, argJ2_2.

[Arginine biosynthesis, ornithine => arginine (module M00844, complete in this genome)]
Step 1: Carbamoyl phosphate + L-Ornithine => L-Citrulline. Carbamoyl phosphate + L-Ornithine <=> Orthophosphate + L-Citrulline (R01398, EC 2.1.3.3). Catalysed by ornithine carbamoyltransferase: arcB (ccbrp13_05180).
Step 2: L-Citrulline + L-Aspartate => N-(L-Arginino)succinate. ATP + L-Citrulline + L-Aspartate <=> AMP + Diphosphate + N-(L-Arginino)succinate (R01954, EC 6.3.4.5). Catalysed by argininosuccinate synthase: argG (ccbrp13_54400).
Step 3: N-(L-Arginino)succinate => L-Arginine + Fumarate. N-(L-Arginino)succinate <=> Fumarate + L-Arginine (R01086, EC 4.3.2.1). Catalysed by argininosuccinate lyase: argH (ccbrp13_54410).

[Ornithine-ammonia cycle (module M00978, partly present)]
Step 1: Ammonia => L-Glutamine. ATP + L-Glutamate + Ammonia <=> ADP + Orthophosphate + L-Glutamine (R00253, EC 6.3.1.2). Catalysed by glutamine synthetase: ccbrp13_09970, ccbrp13_50750, ccbrp13_68160.
Step 2: L-Glutamine => Carbamoyl phosphate. 2 ATP + L-Glutamine + HCO3- + H2O <=> 2 ADP + Orthophosphate + L-Glutamate + Carbamoyl phosphate (R00575, EC 6.3.5.5). Catalysed by carbamoyl-phosphate synthase large subunit: ccbrp13_54480, ccbrp13_67620; carbamoyl-phosphate synthase small subunit: carA_1 (ccbrp13_54490), carA_2 (ccbrp13_67610).
Step 3: Carbamoyl phosphate => L-Citrulline. Reaction R01398 (arcB), as in step 1 of module M00844.
Step 4: L-Citrulline => N-(L-Arginino)succinate. Reaction R01954 (argG), as in step 2 of module M00844.
Step 5: N-(L-Arginino)succinate => L-Arginine. Reaction R01086 (argH), as in step 3 of module M00844.
Step 6: L-Arginine => CO2 + Ammonia. Reaction R13308. No gene is listed for this step.

[Ornithine biosynthesis, mediated by LysW, glutamate => ornithine (module M00763, partly present)]
Step 1: L-Glutamate => LysW-L-glutamate. Reaction R10929. No gene is listed for this step.
Step 2: LysW-L-glutamate => LysW-L-glutamyl 5-phosphate. LysW-L-glutamate + ATP <=> LysW-L-glutamyl 5-phosphate + ADP (R10930, EC 2.7.2.19). Catalysed by [amino group carrier protein]-L-2-aminoadipate/L-glutamate 6-kinase: ccbrp13_35970.
Step 3: LysW-L-glutamyl 5-phosphate => LysW-L-glutamate 5-semialdehyde. LysW-L-glutamyl 5-phosphate + NADPH + H+ <=> LysW-L-glutamate 5-semialdehyde + NADP+ + Orthophosphate (R10931, EC 1.2.1.106). Catalysed by [amino group carrier protein]-6-phospho-L-2-aminoadipate/5-phospho-L-glutamate reductase: argC_1 (ccbrp13_35980).
Step 4: LysW-L-glutamate 5-semialdehyde => LysW-L-ornithine. LysW-L-glutamate 5-semialdehyde + L-Glutamate <=> LysW-L-ornithine + 2-Oxoglutarate (R10932, EC 2.6.1.-). Catalysed by [amino-group carrier protein]-gamma-(L-lysyl/L-ornithyl)-L-glutamate aminotransferase: ccbrp13_35960.
Step 5: LysW-L-ornithine => L-Ornithine. Reaction R10933. No gene is listed for this step.

[Further reactions]
N-Acetyl-L-citrulline => L-Citrulline. N-Acetyl-L-citrulline + H2O <=> Acetate + L-Citrulline (R09107, EC 3.5.1.16). Catalysed by acetylornithine deacetylase: ccbrp13_02870, ccbrp13_09420.
L-Arginine => L-Ornithine + Urea. L-Arginine + H2O <=> L-Ornithine + Urea (R00551, EC 3.5.3.1). Catalysed by arginase: ccbrp13_49540.
L-Glutamate <=> Ammonia. L-Glutamate + NAD+ + H2O <=> 2-Oxoglutarate + Ammonia + NADH + H+ (R00243, EC 1.4.1.3). Catalysed by glutamate dehydrogenase (NAD(P)+): ccbrp13_30330, ccbrp13_45750, ccbrp13_58030.
L-Glutamate <=> Ammonia. L-Glutamate + NADP+ + H2O <=> 2-Oxoglutarate + Ammonia + NADPH + H+ (R00248, EC 1.4.1.3). Catalysed by glutamate dehydrogenase (NAD(P)+): ccbrp13_30330, ccbrp13_45750, ccbrp13_58030.
L-Arginine <=> L-Citrulline. 2 L-Arginine + 3 Reduced flavodoxin + 4 Oxygen <=> 2 L-Citrulline + 2 Nitric oxide + 3 Oxidized flavodoxin + 4 H2O (R11711, EC 1.14.14.47). Catalysed by nitric-oxide synthase, bacterial: nos (ccbrp13_47150).
L-Glutamine => Ammonia. L-Glutamine + H2O <=> L-Glutamate + Ammonia (R00256, EC 6.3.5.5). Catalysed by carbamoyl-phosphate synthase large subunit: ccbrp13_54480, ccbrp13_67620; carbamoyl-phosphate synthase small subunit: carA_1, carA_2.
Urea => Ammonia + HCO3-. Urea + 2 H2O <=> HCO3- + 2 Ammonia (R13420, EC 3.5.1.5). Catalysed by urease subunit alpha: ureC (ccbrp13_07220); urease subunit beta: ccbrp13_07310; urease subunit gamma: ureA (ccbrp13_07320).
2-Oxoglutarate => L-Glutamate. L-Aspartate + 2-Oxoglutarate <=> Oxaloacetate + L-Glutamate (R00355, EC 2.6.1.1). Catalysed by aspartate aminotransferase: ccbrp13_45640, aspC_2 (ccbrp13_45880).

[Other genes on the map]
ccbrp13_36000: lysine biosynthesis protein LysW [K05826]

[Modules complete in this genome]
Ornithine biosynthesis, glutamate => ornithine (M00028)
Arginine biosynthesis, ornithine => arginine (M00844)
